Glycerolipid metabolism in Syrrhaptes paradoxus

Class: Lipid metabolism. Proteins placed by automatic annotation (unreviewed entries).

Member: diacylglycerol kinase (ATP) (EC 2.7.1.107); acylglycerol kinase (EC 2.7.1.94); ceramide kinase (EC 2.7.1.138). Genes: Agk (SYRPAR_R12172, A0A7L3AJL2)
  a 1,2-diacyl-sn-glycerol + ATP = a 1,2-diacyl-sn-glycero-3-phosphate + ADP + H(+) [RHEA:10272]
  1,2-di-(9Z-octadecenoyl)-sn-glycerol + ATP = 1,2-di-(9Z-octadecenoyl)-sn-glycero-3-phosphate + ADP + H(+) [RHEA:40327]
  a monoacylglycerol + ATP = a monoacyl-sn-glycero-3-phosphate + ADP + H(+) [RHEA:19293]
  1-hexadecanoyl-sn-glycerol + ATP = 1-hexadecanoyl-sn-glycero-3-phosphate + ADP + H(+) [RHEA:43308]
  N-(hexanoyl)sphing-4-enine + ATP = N-hexanoylsphing-4-enine 1-phosphate + ADP + H(+) [RHEA:43312]
  2-(5Z,8Z,11Z,14Z-eicosatetraenoyl)-glycerol + ATP = 2-(5Z,8Z,11Z,14Z-eicosatetraenoyl)-sn-glycero-3-phosphate + ADP + H(+) [RHEA:43316]
  a 1-acyl-sn-glycerol + ATP = a 1-acyl-sn-glycero-3-phosphate + ADP + H(+) [RHEA:33747]
  1-(5Z,8Z,11Z,14Z-eicosatetraenoyl)-sn-glycerol + ATP = 1-(5Z,8Z,11Z,14Z-eicosatetraenoyl)-sn-glycero-3-phosphate + ADP + H(+) [RHEA:43328]
  1-(9Z-octadecenoyl)-sn-glycerol + ATP = 1-(9Z-octadecenoyl)-sn-glycero-3-phosphate + ADP + H(+) [RHEA:41079]
  an N-acylsphing-4-enine + ATP = an N-acylsphing-4-enine 1-phosphate + ADP + H(+) [RHEA:17929]
  a 2-acylglycerol + ATP = a 2-acyl-sn-glycerol 3-phosphate + ADP + H(+) [RHEA:39847]
Member: diacylglycerol kinase (ATP) (EC 2.7.1.107); alkylglycerol kinase (EC 2.7.1.93). Genes: Dgkz (SYRPAR_R03455, A0A7L3AZT5)
  a 1,2-diacyl-sn-glycerol + ATP = a 1,2-diacyl-sn-glycero-3-phosphate + ADP + H(+) [RHEA:10272]
  1,2-di-(9Z-octadecenoyl)-sn-glycerol + ATP = 1,2-di-(9Z-octadecenoyl)-sn-glycero-3-phosphate + ADP + H(+) [RHEA:40327]
  1-octadecanoyl-2-(5Z,8Z,11Z,14Z-eicosatetraenoyl)-sn-glycerol + ATP = 1-octadecanoyl-2-(5Z,8Z,11Z,14Z-eicosatetraenoyl)-sn-glycero-3-phosphate + ADP + H(+) [RHEA:40323]
  1,2-didecanoyl-sn-glycerol + ATP = 1,2-didecanoyl-sn-glycero-3-phosphate + ADP + H(+) [RHEA:43428]
  a 1-O-alkyl-sn-glycerol + ATP = a 1-O-alkyl-sn-glycero-3-phosphate + ADP + H(+) [RHEA:16937]
  1-O-hexadecyl-2-acetyl-sn-glycerol + ATP = 1-O-hexadecyl-2-acetyl-sn-glycero-3-phosphate + ADP + H(+) [RHEA:41676]
  1-O-alkyl-2-acyl-sn-glycerol + ATP = 1-O-alkyl-2-acyl-sn-glycero-3-phosphate + ADP + H(+) [RHEA:44072]
  1-O-hexadecyl-sn-glycerol + ATP = 1-O-hexadecyl-sn-glycero-3-phosphate + ADP + H(+) [RHEA:41672]
  1-O-hexadecyl-2-(5Z,8Z,11Z,14Z-eicosatetraenoyl)-sn-glycerol + ATP = 1-O-hexadecyl-2-(5Z,8Z,11Z,14Z-eicosatetraenoyl)-sn-glycero-3-phosphate + ADP + H(+) [RHEA:40403]
  1-hexadecanoyl-2-(9Z-octadecenoyl)-sn-glycerol + ATP = 1-hexadecanoyl-2-(9Z-octadecenoyl)-sn-glycero-3-phosphate + ADP + H(+) [RHEA:43416]
  1-O-hexadecyl-2-(9Z-octadecenoyl)-sn-glycerol + ATP = 1-O-hexadecyl-2-(9Z-octadecenoyl)-sn-glycero-3-phosphate + ADP + H(+) [RHEA:40407]
  1-hexadecanoyl-2-(5Z,8Z,11Z,14Z-eicosatetraenoyl)-sn-glycerol + ATP = 1-hexadecanoyl-2-(5Z,8Z,11Z,14Z-eicosatetraenoyl)-sn-glycero-3-phosphate + ADP + H(+) [RHEA:40335]
  1-eicosanoyl-2-(5Z,8Z,11Z,14Z)-eicosatetraenoyl-sn-glycerol + ATP = 1-eicosanoyl-2-(5Z,8Z,11Z,14Z)-eicosatetraenoyl-sn-glycero-3-phosphate + ADP + H(+) [RHEA:40331]
  1,2-di-(5Z,8Z,11Z,14Z)-eicosatetraenoyl-sn-glycerol + ATP = 1,2-di-(5Z,8Z,11Z,14Z)-eicosatetraenoyl-sn-glycero-3-phosphate + ADP + H(+) [RHEA:40351]
  1-(9Z-octadecenoyl)-2-hexadecanoyl-sn-glycerol + ATP = 1-(9Z)-octadecenoyl-2-hexadecanoyl-sn-glycero-3-phosphate + ADP + H(+) [RHEA:43420]
  1-octadecanoyl-2-(9Z-octadecenoyl)-sn-glycerol + ATP = 1-octadecanoyl-2-(9Z-octadecenoyl)-sn-glycero-3-phosphate + ADP + H(+) [RHEA:43424]
  1-octadecanoyl-2-(4Z,7Z,10Z,13Z,16Z,19Z-docosahexaenoyl)-sn-glycerol + ATP = 1-octadecanoyl-2-(4Z,7Z,10Z,13Z,16Z,19Z-docosahexaenoyl)-sn-glycero-3-phosphate + ADP + H(+) [RHEA:40359]
  1,2-ditetradecanoyl-sn-glycerol + ATP = 1,2-ditetradecanoyl-sn-glycero-3-phosphate + ADP + H(+) [RHEA:43444]
Member: diacylglycerol kinase (ATP) (EC 2.7.1.107). Genes: Dgkh (SYRPAR_R12883, A0A7L3B4P3)
  1,2-di-(9Z-octadecenoyl)-sn-glycerol + ATP = 1,2-di-(9Z-octadecenoyl)-sn-glycero-3-phosphate + ADP + H(+) [RHEA:40327]
  a 1,2-diacyl-sn-glycerol + ATP = a 1,2-diacyl-sn-glycero-3-phosphate + ADP + H(+) [RHEA:10272]
Member: diacylglycerol kinase (ATP) (EC 2.7.1.107). Genes: Dgki (SYRPAR_R04600, A0A7L3B8L7)
  1,2-di-(9Z-octadecenoyl)-sn-glycerol + ATP = 1,2-di-(9Z-octadecenoyl)-sn-glycero-3-phosphate + ADP + H(+) [RHEA:40327]
  a 1,2-diacyl-sn-glycerol + ATP = a 1,2-diacyl-sn-glycero-3-phosphate + ADP + H(+) [RHEA:10272]
  1-octadecanoyl-2-(5Z,8Z,11Z,14Z-eicosatetraenoyl)-sn-glycerol + ATP = 1-octadecanoyl-2-(5Z,8Z,11Z,14Z-eicosatetraenoyl)-sn-glycero-3-phosphate + ADP + H(+) [RHEA:40323]
Member: diacylglycerol kinase (ATP) (EC 2.7.1.107). Genes: Dgkb (SYRPAR_R10093, A0A7L3ADA1)
  1,2-di-(9Z-octadecenoyl)-sn-glycerol + ATP = 1,2-di-(9Z-octadecenoyl)-sn-glycero-3-phosphate + ADP + H(+) [RHEA:40327]
  a 1,2-diacyl-sn-glycerol + ATP = a 1,2-diacyl-sn-glycero-3-phosphate + ADP + H(+) [RHEA:10272]
  1-octadecanoyl-2-(5Z,8Z,11Z,14Z-eicosatetraenoyl)-sn-glycerol + ATP = 1-octadecanoyl-2-(5Z,8Z,11Z,14Z-eicosatetraenoyl)-sn-glycero-3-phosphate + ADP + H(+) [RHEA:40323]
  1,2-didecanoyl-sn-glycerol + ATP = 1,2-didecanoyl-sn-glycero-3-phosphate + ADP + H(+) [RHEA:43428]
Member: diacylglycerol kinase (ATP) (EC 2.7.1.107). Genes: Dgke (SYRPAR_R07709, A0A7L3B7K1)
  1,2-di-(9Z-octadecenoyl)-sn-glycerol + ATP = 1,2-di-(9Z-octadecenoyl)-sn-glycero-3-phosphate + ADP + H(+) [RHEA:40327]
  a 1,2-diacyl-sn-glycerol + ATP = a 1,2-diacyl-sn-glycero-3-phosphate + ADP + H(+) [RHEA:10272]
  1-octadecanoyl-2-(9Z,12Z)-octadecadienoyl-sn-glycerol + ATP = 1-octadecanoyl-2-(9Z,12Z-octadecadienoyl)-sn-glycero-3-phosphate + ADP + H(+) [RHEA:40339]
  1-hexadecanoyl-2-(5Z,8Z,11Z,14Z-eicosatetraenoyl)-sn-glycerol + ATP = 1-hexadecanoyl-2-(5Z,8Z,11Z,14Z-eicosatetraenoyl)-sn-glycero-3-phosphate + ADP + H(+) [RHEA:40335]
  1-eicosanoyl-2-(5Z,8Z,11Z,14Z)-eicosatetraenoyl-sn-glycerol + ATP = 1-eicosanoyl-2-(5Z,8Z,11Z,14Z)-eicosatetraenoyl-sn-glycero-3-phosphate + ADP + H(+) [RHEA:40331]
  1,2-di-(5Z,8Z,11Z,14Z)-eicosatetraenoyl-sn-glycerol + ATP = 1,2-di-(5Z,8Z,11Z,14Z)-eicosatetraenoyl-sn-glycero-3-phosphate + ADP + H(+) [RHEA:40351]
  1,2-di-(9Z,12Z-octadecadienoyl)-sn-glycerol + ATP = 1,2-di-(9Z,12Z-octadecadienoyl)-sn-glycero-3-phosphate + ADP + H(+) [RHEA:40355]
